A KEGG organism pathway
Organism: Thiobacillus denitrificans (Prokaryotes > Bacteria > Betaproteobacteria > Thiobacillus)
Derived from the reference map by orthology, which does not show that the pathway is active here.

[Reaction sequence 1]
1) L-Glutamate => L-Glutamyl 5-phosphate. ATP + L-Glutamate <=> ADP + L-Glutamyl 5-phosphate (R00239, EC 2.7.2.11). Catalysed by glutamate 5-kinase: Tbd_1120.
2) L-Glutamyl 5-phosphate => L-Glutamate 5-semialdehyde. L-Glutamate 5-semialdehyde + Orthophosphate + NADP+ <=> L-Glutamyl 5-phosphate + NADPH + H+ (R03313, EC 1.2.1.41). Catalysed by glutamate-5-semialdehyde dehydrogenase: Tbd_2442.
3) L-Glutamate 5-semialdehyde <=> (S)-1-Pyrroline-5-carboxylate. L-Glutamate 5-semialdehyde <=> (S)-1-Pyrroline-5-carboxylate + H2O (R03314). Non-enzymatic.
4) (S)-1-Pyrroline-5-carboxylate <=> L-Proline. L-Proline + NADP+ <=> (S)-1-Pyrroline-5-carboxylate + NADPH + H+ (R01251, EC 1.5.1.2). Catalysed by pyrroline-5-carboxylate reductase: Tbd_2417.

[Reaction sequence 2 (genes listed for only part of it)]
1) L-Arginine => Agmatine. L-Arginine <=> Agmatine + CO2 (R00566, EC 4.1.1.19). Catalysed by arginine decarboxylase: Tbd_2106.
2) Agmatine => Putrescine. Reaction R01157. No gene is listed for this step.
3) New starting compound: S-Adenosyl-L-methionine => S-Adenosylmethioninamine. Reaction R00178. No gene is listed for this step.
4) S-Adenosylmethioninamine + Putrescine => Spermidine. S-Adenosylmethioninamine + Putrescine <=> 5'-Methylthioadenosine + Spermidine (R01920, EC 2.5.1.16). Catalysed by spermidine synthase: Tbd_2111.

[Further reactions]
* (S)-1-Pyrroline-5-carboxylate <=> L-Proline. L-Proline + NAD+ <=> (S)-1-Pyrroline-5-carboxylate + NADH + H+ (R01248, EC 1.5.1.2). Catalysed by pyrroline-5-carboxylate reductase: Tbd_2417.
* L-Arginine => L-Ornithine. L-Arginine + H2O <=> L-Ornithine + Urea (R00551, EC 3.5.3.1). Catalysed by arginase: Tbd_0069.
* L-1-Pyrroline-3-hydroxy-5-carboxylate => Hydroxyproline. Hydroxyproline + NAD+ <=> L-1-Pyrroline-3-hydroxy-5-carboxylate + NADH + H+ (R03291, EC 1.5.1.2). Catalysed by pyrroline-5-carboxylate reductase: Tbd_2417.
* L-1-Pyrroline-3-hydroxy-5-carboxylate => Hydroxyproline. Hydroxyproline + NADP+ <=> L-1-Pyrroline-3-hydroxy-5-carboxylate + NADPH + H+ (R03293, EC 1.5.1.2). Catalysed by pyrroline-5-carboxylate reductase: Tbd_2417.
* L-erythro-4-Hydroxyglutamate => (4R)-4-Hydroxy-2-oxoglutarate. L-erythro-4-Hydroxyglutamate + 2-Oxoglutarate <=> (4R)-4-Hydroxy-2-oxoglutarate + L-Glutamate (R05052, EC 2.6.1.1). Catalysed by aspartate aminotransferase: Tbd_1569.
* L-erythro-4-Hydroxyglutamate => (4R)-4-Hydroxy-2-oxoglutarate. D-Aspartate + (4R)-4-Hydroxy-2-oxoglutarate <=> Oxaloacetate + L-erythro-4-Hydroxyglutamate (R05053, EC 2.6.1.21). Catalysed by D-alanine transaminase: Tbd_0267.
* Peptide => L-Proline. Peptide + H2O <=> L-Proline + Peptide (R00135, EC 3.4.11.5). Catalysed by proline iminopeptidase: Tbd_0887.

Name of this pathway: Arginine and proline metabolism - Thiobacillus denitrificans
KEGG pathway tbd00330
Class: Metabolism > Amino acid metabolism

[Modules complete in this genome]
* Proline biosynthesis, glutamate => proline (M00015)
